Siroheme biosynthesis in Streptomyces cyaneochromogenes

Class: Porphyrin-containing compound metabolism. Proteins placed by automatic annotation (unreviewed entries).

Sub-pathway: sirohydrochlorin from precorrin-2
Step 1 of 1: precorrin-2 dehydrogenase (EC 1.3.1.76). Genes: cobA (EJ357_08600, A0A3S9M2T4)
  precorrin-2 + NAD(+) = sirohydrochlorin + NADH + 2 H(+) [RHEA:15613]
